Organism: Golovinomyces cichoracearum. Proteins placed by automatic annotation (unreviewed entries).

Sub-pathway: 5-amino-1-(5-phospho-D-ribosyl)imidazole from N(2)-formyl-N(1)-(5-phospho-D-ribosyl)glycinamide
Step 1 of 2: phosphoribosylformylglycinamidine synthase (EC 6.3.5.3). Genes: GcM3_166007 (A0A420HS70)
  N(2)-formyl-N(1)-(5-phospho-beta-D-ribosyl)glycinamide + L-glutamine + ATP + H2O = 2-formamido-N(1)-(5-O-phospho-beta-D-ribosyl)acetamidine + L-glutamate + ADP + phosphate + H(+) [RHEA:17129]
Step 2 of 2: phosphoribosylformylglycinamidine cyclo-ligase (EC 6.3.3.1); phosphoribosylamine--glycine ligase (EC 6.3.4.13). Genes: GcM3_129013 (A0A420I540)
  2-formamido-N(1)-(5-O-phospho-beta-D-ribosyl)acetamidine + ATP = 5-amino-1-(5-phospho-beta-D-ribosyl)imidazole + ADP + phosphate + H(+) [RHEA:23032]
  5-phospho-beta-D-ribosylamine + glycine + ATP = N(1)-(5-phospho-beta-D-ribosyl)glycinamide + ADP + phosphate + H(+) [RHEA:17453]

Sub-pathway: 5-amino-1-(5-phospho-D-ribosyl)imidazole-4-carboxamide from 5-amino-1-(5-phospho-D-ribosyl)imidazole-4-carboxylate
Step 2 of 2: adenylosuccinate lyase (EC 4.3.2.2). Genes: GcM3_022026 (A0A420J7D6)
  N(6)-(1,2-dicarboxyethyl)-AMP = fumarate + AMP [RHEA:16853]
  (2S)-2-[5-amino-1-(5-phospho-beta-D-ribosyl)imidazole-4-carboxamido]succinate = 5-amino-1-(5-phospho-beta-D-ribosyl)imidazole-4-carboxamide + fumarate [RHEA:23920]

Sub-pathway: N(1)-(5-phospho-D-ribosyl)glycinamide from 5-phospho-alpha-D-ribose 1-diphosphate
Step 1 of 2: amidophosphoribosyltransferase (EC 2.4.2.14). Genes: GcM3_052018 (A0A420IYZ3)
  5-phospho-beta-D-ribosylamine + L-glutamate + diphosphate = 5-phospho-alpha-D-ribose 1-diphosphate + L-glutamine + H2O [RHEA:14905]

Not placed at a step:
Other members. Genes: GcM3_203036 (A0A420HCM2), GcM3_190016 (A0A420HI39), GcM3_031014 (A0A420J4T7)

Pathway: IMP biosynthesis via de novo pathway (purine metabolism) in Golovinomyces cichoracearum.
